Polypeptide chain elongation in Aquisphaera giovannonii

Class: Protein biosynthesis. Proteins placed by automatic annotation (unreviewed entries).

Other members. Genes: efp (OJF2_25080, A0A5B9W1U6)
